Organism: Kwoniella heveanensis BCC8398. Proteins placed by automatic annotation (unreviewed entries).

Member: tetrahydrofolate synthase (EC 6.3.2.17). Genes: I316_07263 (A0A1B9GJF9)
  (6S)-5,6,7,8-tetrahydrofolyl-(gamma-L-Glu)(n) + L-glutamate + ATP = (6S)-5,6,7,8-tetrahydrofolyl-(gamma-L-Glu)(n+1) + ADP + phosphate + H(+) [RHEA:10580]
Member: [histone H3]-trimethyl-L-lysine(9) demethylase (EC 1.14.11.66). Genes: I316_03660 (A0A1B9GUB4)
  N(6),N(6),N(6)-trimethyl-L-lysyl(9)-[histone H3] + 2 2-oxoglutarate + 2 O2 = N(6)-methyl-L-lysyl(9)-[histone H3] + 2 formaldehyde + 2 succinate + 2 CO2 [RHEA:60200]

Pathway: tetrahydrofolylpolyglutamate biosynthesis (cofactor biosynthesis) in Kwoniella heveanensis BCC8398.
